One subsystem of 1720316.4 (emmamglass/ProbioticsAndWomensHealth), a genome-scale metabolic model of Senegalia massiliensis: 4 reactions and 5 genes.
The model file names no subsystems; reactions are grouped by the subsystem or pathway that their identifiers have in BiGG, VMH, KEGG or MetaCyc, so a group may be only a fragment of its pathway.
Identifiers like bon:A361_13690 are KEGG genes, often of other species, which seem to stand in for this genome's matching genes.

- scyllo-Inositol + NADP <-> 2-Inosose + NADPH + H+ in the cytosol. scyllo-inositol:NADP+ oxidoreductase (EC 1.1.1.-, 1.1.1.371), encoded by bon:A361_13690 or pow:IJ21_32490.
- Inositol 1-phosphate + H2O -> L-Inositol + Phosphate in the cytosol. 1D-myo-Inositol 1-phosphate phosphohydrolase (EC 3.1.3.25), encoded by ipo:Ilyop_1352 or eat:EAT1b_2794.
- Inositol 4-phosphate + H2O -> Phosphate + L-Inositol in the cytosol. 1D-myo-Inositol 4-phosphate phosphohydrolase (EC 3.1.3.25), encoded by ipo:Ilyop_1352 or eat:EAT1b_2794.
- (+)-chiro-inositol + NAD <-> (2R,3R,4S,5S,6R)-2,3,4,5,6-pentahydroxycyclohexanone + NADH + H+ in the cytosol. D-Chiro-Inositol:Nad+ Oxidoreductase (EC 1.1.1.18, 1.1.1.369), encoded by far:ABE41_017515.

Genes: bon:A361_13690, pow:IJ21_32490, ipo:Ilyop_1352, eat:EAT1b_2794, far:ABE41_017515

Subsystem: Inositol phosphate metabolism